26 > 5 > 2 > 5 > 2
Solanum tuberosum, MapMan bin assignment (Mercator4 v7, UniTato)

Identifier: 26.5.2.5.2
Parent bin: External stimuli response > temperature > heat response > acquired thermotolerance

Genes assigned to this bin (1):
- Soltu.DM.09G004220
